MapMan bin: Protein homeostasis > proteolysis > serine-type peptidase activities > chloroplast Clp-type protease complex > proteolytic core component ClpP1/3-6
Species: Beta vulgaris
Database: MapMan bin assignment (PLAZA 5.0)
Identifier: 19.4.2.9.1
Parent bin: Protein homeostasis > proteolysis > serine-type peptidase activities > chloroplast Clp-type protease complex

Genes assigned to this bin (3):
- EL10Ac2g04500
- EL10Ac4g09458
- EL10Ac5g11924
